Menaquinone biosynthesis in Pontixanthobacter gangjinensis

Class: Quinol/quinone metabolism. Proteins placed by automatic annotation (unreviewed entries).

Sub-pathway: menaquinol from 1,4-dihydroxy-2-naphthoate
Step 2 of 2: demethylmenaquinone methyltransferase (EC 2.1.1.163); 2-methoxy-6-polyprenyl-1,4-benzoquinol methylase (EC 2.1.1.201). Genes: ubiE (GRI36_04125, A0A6I4SK31)
  a 2-demethylmenaquinol + S-adenosyl-L-methionine = a menaquinol + S-adenosyl-L-homocysteine + H(+) [RHEA:42640]
  a 2-methoxy-6-(all-trans-polyprenyl)benzene-1,4-diol + S-adenosyl-L-methionine = a 5-methoxy-2-methyl-3-(all-trans-polyprenyl)benzene-1,4-diol + S-adenosyl-L-homocysteine + H(+) [RHEA:28286]
